Membrane Lipid Metabolism in Pseudorhodobacter ferrugineus DSM 5888
Subsystem of EMBL GEMs Pseudorhodobacter ferrugineus DSM 5888, a genome-scale metabolic model of Pseudorhodobacter ferrugineus DSM 5888. It holds 60 reactions and 34 genes.
The model file names no subsystems; reactions are grouped by the subsystem or pathway that their identifiers have in BiGG, VMH, KEGG or MetaCyc, so a group may be only a fragment of its pathway.

1. Acetyl-CoA acyltransferase (hexadecanoyl-CoA), (r) (ACACT8r)
   3-Oxooctadecanoyl-CoA + CoA <-> Acetyl-CoA + Palmitoyl-CoA (n-C16:0CoA)  (cytosol)
   Genes: WP_022702615.1 or WP_022702725.1 or WP_022703619.1

2. Acetyl-CoA C-acetyltransferase (ACACT1r), EC 2.3.1.9
   2 Acetyl-CoA <-> Acetoacetyl-CoA + CoA  (cytosol)
   Genes: WP_022702615.1 or WP_022702725.1 or WP_022703619.1 or WP_022704663.1

3. 3-hydroxyacyl-CoA dehydrogenase (acetoacetyl-CoA) (HACD1), EC 1.1.1.35
   Acetoacetyl-CoA + H+ + NADH <-> (S)-3-Hydroxybutanoyl-CoA + NAD+  (cytosol)
   Genes: WP_022702557.1 or WP_022705155.1

4. 3-hydroxyacyl-CoA dehydratase (3-hydroxybutanoyl-CoA) (ECOAH1), EC 4.2.1.55
   (S)-3-Hydroxybutanoyl-CoA <-> Crotonoyl-CoA + H2O  (cytosol)
   Genes: WP_022702328.1 or WP_022702874.1 or WP_022705596.1

5. Acyl-CoA dehydrogenase (butanoyl-CoA) (ACOAD1f), EC 1.3.99.3
   Butanoyl-CoA + FAD <-> Crotonoyl-CoA + FADH2  (cytosol)
   Genes: WP_022702618.1 or WP_022703490.1 or WP_022705153.1

6. 3-hydroxyacyl-CoA dehydrogenase (acetoacetyl-CoA) (HACD1i), EC 1.1.1.35
   (S)-3-Hydroxybutanoyl-CoA + NAD+ -> Acetoacetyl-CoA + H+ + NADH  (cytosol)
   Genes: WP_022702874.1 or WP_022703750.1

7. 3-ketoacyl-CoA thiolase (KAT1), EC 2.3.1.9
   Acetoacetyl-CoA + CoA -> 2 Acetyl-CoA  (cytosol)
   Genes: WP_022703324.1

8. Acetyl-CoA C-acyltransferase (butanoyl-CoA) (r) (ACACT2r), EC 2.3.1.9
   Acetyl-CoA + Butanoyl-CoA <-> 3-Oxohexanoyl-CoA + CoA  (cytosol)
   Genes: WP_022702615.1 or WP_022702725.1 or WP_022703619.1

9. 3-hydroxyacyl-CoA dehydrogenase (3-oxohexanoyl-CoA) (HACD2), EC 1.1.1.35
   3-Oxohexanoyl-CoA + H+ + NADH <-> (S)-3-Hydroxyhexanoyl-CoA + NAD+  (cytosol)
   Genes: WP_022702557.1 or WP_022705155.1

10. 3-hydroxyacyl-CoA dehydratase (3-hydroxyhexanoyl-CoA) (ECOAH2), EC 4.2.1.74
   (S)-3-Hydroxyhexanoyl-CoA <-> H2O + Trans-Hex-2-enoyl-CoA  (cytosol)
   Genes: WP_022702328.1 or WP_022703578.1 or WP_022705596.1

11. Acyl-CoA dehydrogenase (hexanoyl-CoA) (ACOAD2f), EC 1.3.99.3
   FAD + Hexanoyl-CoA (n-C6:0CoA) <-> FADH2 + Trans-Hex-2-enoyl-CoA  (cytosol)
   Genes: WP_022702618.1 or WP_022703490.1 or WP_022705153.1

12. 3-hydroxyacyl-CoA dehydrogenase (3-oxohexanoyl-CoA) (HACD2i), EC 1.1.1.35
   (S)-3-Hydroxyhexanoyl-CoA + NAD+ -> 3-Oxohexanoyl-CoA + H+ + NADH  (cytosol)
   Genes: WP_022703750.1

13. Acetyl-CoA C-acyltransferase (hexanoyl-CoA) (r) (ACACT3r), EC 2.3.1.9
   Acetyl-CoA + Hexanoyl-CoA (n-C6:0CoA) <-> 3-Oxooctanoyl-CoA + CoA  (cytosol)
   Genes: WP_022702615.1 or WP_022702725.1 or WP_022703619.1

14. 3-hydroxyacyl-CoA dehydrogenase (3-oxooctanoyl-CoA) (HACD3), EC 1.1.1.35
   3-Oxooctanoyl-CoA + H+ + NADH <-> (S)-3-Hydroxyoctanoyl-CoA + NAD+  (cytosol)
   Genes: WP_022702557.1 or WP_022705155.1

15. 3-hydroxyacyl-CoA dehydratase (3-hydroxyoctanoyl-CoA) (ECOAH3), EC 4.2.1.74
   (S)-3-Hydroxyoctanoyl-CoA <-> H2O + Trans-Oct-2-enoyl-CoA  (cytosol)
   Genes: WP_022702328.1 or WP_022703578.1 or WP_022705596.1

16. Acyl-CoA dehydrogenase (octanoyl-CoA) (ACOAD3f), EC 1.3.99.3
   FAD + Octanoyl-CoA (n-C8:0CoA) <-> FADH2 + Trans-Oct-2-enoyl-CoA  (cytosol)
   Genes: WP_022702618.1 or WP_022705153.1

17. 3-hydroxyacyl-CoA dehydrogenase (3-oxooctanoyl-CoA) (HACD3i), EC 1.1.1.35
   (S)-3-Hydroxyoctanoyl-CoA + NAD+ -> 3-Oxooctanoyl-CoA + H+ + NADH  (cytosol)
   Genes: WP_022703750.1

18. Acetyl-CoA C-acyltransferase (octanoyl-CoA) (r) (ACACT4r), EC 2.3.1.9
   Acetyl-CoA + Octanoyl-CoA (n-C8:0CoA) <-> 3-Oxodecanoyl-CoA + CoA  (cytosol)
   Genes: WP_022702615.1 or WP_022702725.1 or WP_022703619.1

19. 3-hydroxyacyl-CoA dehydrogenase (3-oxodecanoyl-CoA) (HACD4), EC 1.1.1.35
   3-Oxodecanoyl-CoA + H+ + NADH <-> (S)-3-Hydroxydecanoyl-CoA + NAD+  (cytosol)
   Genes: WP_022702557.1 or WP_022705155.1

20. 3-hydroxyacyl-CoA dehydratase (3-hydroxydecanoyl-CoA) (ECOAH4), EC 4.2.1.74
   (S)-3-Hydroxydecanoyl-CoA <-> Trans-Dec-2-enoyl-CoA + H2O  (cytosol)
   Genes: WP_022702328.1 or WP_022703578.1 or WP_022705596.1

21. Acyl-CoA dehydrogenase (decanoyl-CoA) (ACOAD4f), EC 1.3.99.3
   Decanoyl-CoA (n-C10:0CoA) + FAD <-> Trans-Dec-2-enoyl-CoA + FADH2  (cytosol)
   Genes: WP_022702618.1 or WP_022705153.1

22. 3-hydroxyacyl-CoA dehydrogenase (3-oxodecanoyl-CoA) (HACD4i), EC 1.1.1.35
   (S)-3-Hydroxydecanoyl-CoA + NAD+ -> 3-Oxodecanoyl-CoA + H+ + NADH  (cytosol)
   Genes: WP_022703750.1

23. Acetyl-CoA C-acyltransferase (dodecanoyl-CoA) (r) (ACACT6r), EC 2.3.1.9
   Acetyl-CoA + Dodecanoyl-CoA (n-C12:0CoA) <-> 3-Oxotetradecanoyl-CoA + CoA  (cytosol)
   Genes: WP_022702615.1 or WP_022702725.1 or WP_022703619.1

24. 3-hydroxyacyl-CoA dehydrogenase (3-oxotetradecanoyl-CoA) (HACD6), EC 1.1.1.35
   3-Oxotetradecanoyl-CoA + H+ + NADH <-> (S)-3-Hydroxytetradecanoyl-CoA + NAD+  (cytosol)
   Genes: WP_022702557.1 or WP_022705155.1

25. 3-hydroxyacyl-CoA dehydratase (3-hydroxytetradecanoyl-CoA) (ECOAH6), EC 4.2.1.74
   (S)-3-Hydroxytetradecanoyl-CoA <-> H2O + Trans-Tetradec-2-enoyl-CoA  (cytosol)
   Genes: WP_022702328.1 or WP_022703578.1 or WP_022705596.1

26. Acyl-CoA dehydrogenase (tetradecanoyl-CoA) (ACOAD6f), EC 1.3.99.3
   FAD + Tetradecanoyl-CoA (n-C14:0CoA) <-> FADH2 + Trans-Tetradec-2-enoyl-CoA  (cytosol)
   Genes: WP_022702618.1 or WP_022705153.1

27. 3-cis-2-trans-enoyl-CoA isomerase (CTECOAI6), EC 5.3.3.8
   Tetradecenoyl-CoA (n-C14:1CoA) <-> Trans-Tetradec-2-enoyl-CoA  (cytosol)
   Genes: WP_022705596.1

28. 3-hydroxyacyl-CoA dehydrogenase (3-oxotetradecanoyl-CoA) (HACD6i), EC 1.1.1.35
   (S)-3-Hydroxytetradecanoyl-CoA + NAD+ -> 3-Oxotetradecanoyl-CoA + H+ + NADH  (cytosol)
   Genes: WP_022703750.1

29. Acetyl-CoA C-acyltransferase (tetradecanoyl-CoA) (r) (ACACT7r), EC 2.3.1.9
   Acetyl-CoA + Tetradecanoyl-CoA (n-C14:0CoA) <-> 3-Oxohexadecanoyl-CoA + CoA  (cytosol)
   Genes: WP_022702615.1 or WP_022702725.1 or WP_022703619.1

30. 3-hydroxyacyl-CoA dehydrogenase (3-oxohexadecanoyl-CoA) (HACD7), EC 1.1.1.35
   3-Oxohexadecanoyl-CoA + H+ + NADH <-> (S)-3-Hydroxyhexadecanoyl-CoA + NAD+  (cytosol)
   Genes: WP_022702557.1 or WP_022705155.1

31. 3-hydroxyacyl-CoA dehydratase (3-hydroxyhexadecanoyl-CoA) (ECOAH7), EC 4.2.1.74
   (S)-3-Hydroxyhexadecanoyl-CoA <-> H2O + Trans-Hexadec-2-enoyl-CoA  (cytosol)
   Genes: WP_022702328.1 or WP_022703578.1 or WP_022705596.1

32. Acyl-CoA dehydrogenase (hexadecanoyl-CoA) (ACOAD7f), EC 1.3.99.3
   FAD + Palmitoyl-CoA (n-C16:0CoA) <-> FADH2 + Trans-Hexadec-2-enoyl-CoA  (cytosol)
   Genes: WP_022702618.1 or WP_022705153.1

33. 3-cis-2-trans-enoyl-CoA isomerase (CTECOAI7), EC 5.3.3.8
   Hexadecenoyl-CoA (n-C16:1CoA) <-> Trans-Hexadec-2-enoyl-CoA  (cytosol)
   Genes: WP_022705596.1

34. 3-hydroxyacyl-CoA dehydrogenase (3-oxohexadecanoyl-CoA) (HACD7i), EC 1.1.1.35
   (S)-3-Hydroxyhexadecanoyl-CoA + NAD+ -> 3-Oxohexadecanoyl-CoA + H+ + NADH  (cytosol)
   Genes: WP_022703750.1

35. Acetyl-CoA carboxylase (ACCOAC), EC 6.4.1.2
   Acetyl-CoA + ATP + Bicarbonate -> ADP + H+ + Malonyl-CoA + Phosphate  (cytosol)
   Genes: WP_022703144.1 and WP_022703145.1 and WP_022703238.1 and WP_022703261.1

36. Malonyl-CoA-ACP transacylase (MCOATA), EC 2.3.1.86
   Acyl carrier protein + Malonyl-CoA <-> CoA + Malonyl-[acyl-carrier protein]  (cytosol)
   Genes: WP_022704731.1 or (WP_022704727.1 and WP_022704731.1)

37. Fatty acid biosynthesis (n-C12:0) (C120SN)
   Acetoacetyl-ACP + 14 H+ + 4 Malonyl-[acyl-carrier protein] + 10 NADPH -> 4 Acyl carrier protein + 4 CO2 + Dodecanoyl-ACP (n-C12:0ACP) + 5 H2O + 10 NADP+  (cytosol)
   Genes: (WP_022702507.1 and WP_022702508.1 and WP_022704730.1 and WP_050525304.1) or (WP_022702507.1 and WP_022704730.1 and WP_028914024.1 and WP_050525304.1) or (WP_022702508.1 and WP_022704730.1 and WP_028914067.1 and WP_050525304.1) or (WP_022704730.1 and WP_028914024.1 and WP_028914067.1 and WP_050525304.1)

38. Acetyl-CoA ACP transacylase (ACOATA), EC 2.3.1.86
   Acyl carrier protein + Acetyl-CoA <-> Acetyl-ACP + CoA  (cytosol)
   Genes: WP_022702507.1 or WP_022703524.1 or WP_028914067.1 or (WP_022703524.1 and WP_022704727.1)

39. Beta-ketoacyl-ACP synthase (KAS14), EC 2.3.1.86
   Acetyl-ACP + H+ + Malonyl-[acyl-carrier protein] -> Acyl carrier protein + Acetoacetyl-ACP + CO2  (cytosol)
   Genes: WP_022702507.1 or WP_022703524.1 or WP_022703784.1 or WP_028914067.1 or (WP_022703524.1 and WP_022703784.1)

40. Fatty acid biosynthesis (n-C14:0) (C140SN)
   Acetoacetyl-ACP + 17 H+ + 5 Malonyl-[acyl-carrier protein] + 12 NADPH -> 5 Acyl carrier protein + 5 CO2 + 6 H2O + Myristoyl-ACP (n-C14:0ACP) + 12 NADP+  (cytosol)
   Genes: (WP_022702507.1 and WP_022702508.1 and WP_022704730.1 and WP_050525304.1) or (WP_022702507.1 and WP_022704730.1 and WP_028914024.1 and WP_050525304.1) or (WP_022702508.1 and WP_022704730.1 and WP_028914067.1 and WP_050525304.1) or (WP_022704730.1 and WP_028914024.1 and WP_028914067.1 and WP_050525304.1)

41. Phosphatidic acid synthase (Ecoli) (PASYN_EC)
   Glycerol 3-phosphate + 0.14 Cis-hexadec-9-enoyl-[acyl-carrier protein] (n-C16:1) + 0.04 Myristoyl-ACP (n-C14:0ACP) + Cis-octadec-11-enoyl-[acyl-carrier protein] (n-C18:1) + 0.72 Palmitoyl-ACP (n-C16:0ACP) + 0.1 Cis-tetradec-7-enoyl-[acyl-carrier protein] (n-C14:1) -> 2 Acyl carrier protein + 0.02 Phosphatidate (E.coli)  (cytosol)

42. CDP-Diacylglycerol synthetase (Ecoli) (DASYN_EC)
   CTP + H+ + 0.02 Phosphatidate (E.coli) <-> Diphosphate + 0.02 CDPdiacylglycerol (E coli)  (cytosol)
   Genes: WP_022704507.1

43. Phosphatidylglycerol synthase (Ecoli) (PGSA_EC)
   Glycerol 3-phosphate + 0.02 CDPdiacylglycerol (E coli) <-> CMP + H+ + 0.02 Phosphatidylglycerophosphate (Ecoli)  (cytosol)
   Genes: WP_022702314.1

44. Phosphatidylglycerol phosphate phosphatase (Ecoli) (PGPP_EC), EC 3.1.3.27
   H2O + 0.02 Phosphatidylglycerophosphate (Ecoli) -> Phosphate + 0.02 Phosphatidylglycerol (Ecoli)  (cytosol)

45. Fatty acid biosynthesis (n-C14:1) (C141SN)
   Acetoacetyl-ACP + 16 H+ + 5 Malonyl-[acyl-carrier protein] + 11 NADPH -> 5 Acyl carrier protein + 5 CO2 + 6 H2O + 11 NADP+ + Cis-tetradec-7-enoyl-[acyl-carrier protein] (n-C14:1)  (cytosol)
   Genes: WP_022702507.1 and WP_022702508.1 and WP_022704730.1 and WP_028914024.1 and WP_050525304.1

46. Fatty acid biosynthesis (n-C16:0) (C160SN)
   Acetoacetyl-ACP + 20 H+ + 6 Malonyl-[acyl-carrier protein] + 14 NADPH -> 6 Acyl carrier protein + 6 CO2 + 7 H2O + 14 NADP+ + Palmitoyl-ACP (n-C16:0ACP)  (cytosol)
   Genes: (WP_022702507.1 and WP_022702508.1 and WP_022704730.1 and WP_050525304.1) or (WP_022702507.1 and WP_022704730.1 and WP_028914024.1 and WP_050525304.1) or (WP_022702508.1 and WP_022704730.1 and WP_028914067.1 and WP_050525304.1) or (WP_022704730.1 and WP_028914024.1 and WP_028914067.1 and WP_050525304.1)

47. Fatty acid biosynthesis (n-C16:1) (C161SN)
   Acetoacetyl-ACP + 19 H+ + 6 Malonyl-[acyl-carrier protein] + 13 NADPH -> 6 Acyl carrier protein + 6 CO2 + 7 H2O + Cis-hexadec-9-enoyl-[acyl-carrier protein] (n-C16:1) + 13 NADP+  (cytosol)
   Genes: WP_022702507.1 and WP_022702508.1 and WP_022704730.1 and WP_028914024.1 and WP_050525304.1

48. Fatty acid biosynthesis (n-C18:1) (C181SN)
   Acetoacetyl-ACP + 22 H+ + 7 Malonyl-[acyl-carrier protein] + 15 NADPH -> 7 Acyl carrier protein + 7 CO2 + 8 H2O + 15 NADP+ + Cis-octadec-11-enoyl-[acyl-carrier protein] (n-C18:1)  (cytosol)
   Genes: WP_022702507.1 and WP_022702508.1 and WP_022704730.1 and WP_028914024.1 and WP_028914067.1 and WP_050525304.1

49. 3-hydroxy-myristoyl-ACP synthesis (KAS16)
   Dodecanoyl-ACP (n-C12:0ACP) + 2 H+ + Malonyl-[acyl-carrier protein] + NADPH -> (R)-3-Hydroxytetradecanoyl-[acyl-carrier protein] + Acyl carrier protein + CO2 + NADP+  (cytosol)
   Genes: (WP_022702507.1 and WP_022704730.1) or (WP_022704730.1 and WP_028914067.1) or (WP_022703524.1 and WP_022703784.1 and WP_022704077.1) or (WP_022703524.1 and WP_022703784.1 and WP_022704662.1) or (WP_022703524.1 and WP_022703784.1 and WP_022705154.1)

50. Beta-ketoacyl-ACP synthase (2) (KAS15), EC 2.3.1.180
   Acetyl-CoA + H+ + Malonyl-[acyl-carrier protein] -> Acetoacetyl-ACP + CO2 + CoA  (cytosol)
   Genes: WP_022703524.1 or WP_028914067.1 or (WP_022703524.1 and WP_022703784.1)

51. Malonyl-ACP decarboxylase (MACPD), EC 4.1.1.87
   H+ + Malonyl-[acyl-carrier protein] -> Acetyl-ACP + CO2  (cytosol)
   Genes: WP_022702507.1 or WP_022703524.1 or WP_022703784.1 or WP_028914067.1

52. Acyl-CoA dehydrogenase (dodecanoyl-CoA) (ACOAD5f), EC 1.3.99.3
   Dodecanoyl-CoA (n-C12:0CoA) + FAD -> Trans-Dodec-2-enoyl-CoA + FADH2  (cytosol)
   Genes: WP_022702618.1 or WP_022705153.1

53. 3-hydroxyacyl-CoA dehydratase (3-hydroxydodecanoyl-CoA) (ECOAH5), EC 4.2.1.74
   (S)-3-Hydroxydodecanoyl-CoA <-> Trans-Dodec-2-enoyl-CoA + H2O  (cytosol)
   Genes: WP_022702328.1 or WP_022705596.1

54. Acyl-CoA dehydrogenase (octadecanoyl-CoA) (ACOAD8f)
   FAD + Stearoyl-CoA (n-C18:0CoA) <-> FADH2 + Trans-Octadec-2-enoyl-CoA  (cytosol)
   Genes: WP_022702618.1 or WP_022705153.1

55. 3-cis-2-trans-enoyl-CoA isomerase (CTECOAI8), EC 5.3.3.8
   Octadecenoyl-CoA (n-C18:1CoA) <-> Trans-Octadec-2-enoyl-CoA  (cytosol)
   Genes: WP_022705596.1

56. 3-hydroxyacyl-CoA dehydratase (3-hydroxyoctadecanoyl-CoA) (ECOAH8), EC 4.2.1.134
   (S)-3-Hydroxyoctadecanoyl-CoA <-> H2O + Trans-Octadec-2-enoyl-CoA  (cytosol)
   Genes: WP_022705596.1

57. 3-hydroxyacyl-CoA dehydrogenase (3-oxooctadecanoyl-CoA), peroxisomal (HACD8), EC 1.1.1.35
   3-Oxooctadecanoyl-CoA + H+ + NADH <-> (S)-3-Hydroxyoctadecanoyl-CoA + NAD+  (cytosol)
   Genes: WP_022702557.1 or WP_022705155.1

58. Acetyl-CoA C-acyltransferase (decanoyl-CoA) (r) (ACACT5r), EC 2.3.1.9
   3-Oxododecanoyl-CoA + CoA -> Acetyl-CoA + Decanoyl-CoA (n-C10:0CoA)  (cytosol)
   Genes: WP_022702615.1 or WP_022702725.1 or WP_022703619.1

59. 3-hydroxyacyl-CoA dehydrogenase (3-oxododecanoyl-CoA) (HACD5), EC 1.1.1.35
   3-Oxododecanoyl-CoA + H+ + NADH <-> (S)-3-Hydroxydodecanoyl-CoA + NAD+  (cytosol)
   Genes: WP_022702557.1 or WP_022705155.1

60. 3-hydroxyacyl-CoA dehydrogenase (3-oxododecanoyl-CoA) (HACD5i), EC 1.1.1.35
   (S)-3-Hydroxydodecanoyl-CoA + NAD+ -> 3-Oxododecanoyl-CoA + H+ + NADH  (cytosol)
   Genes: WP_022703750.1